IMP biosynthesis via de novo pathway in Paraburkholderia caballeronis

Class: Purine metabolism. Proteins placed by automatic annotation (unreviewed entries).

Sub-pathway: IMP from 5-formamido-1-(5-phospho-D-ribosyl)imidazole-4-carboxamide
Step 1 of 1: IMP cyclohydrolase (EC 3.5.4.10); phosphoribosylaminoimidazolecarboxamide formyltransferase (EC 2.1.2.3). Genes: purH (SAMN05192542_102568, A0A1H7I7Z5)
  IMP + H2O = 5-formamido-1-(5-phospho-D-ribosyl)imidazole-4-carboxamide [RHEA:18445]
  (6R)-10-formyltetrahydrofolate + 5-amino-1-(5-phospho-beta-D-ribosyl)imidazole-4-carboxamide = 5-formamido-1-(5-phospho-D-ribosyl)imidazole-4-carboxamide + (6S)-5,6,7,8-tetrahydrofolate [RHEA:22192]

Sub-pathway: N(1)-(5-phospho-D-ribosyl)glycinamide from 5-phospho-alpha-D-ribose 1-diphosphate
Step 1 of 2: amidophosphoribosyltransferase (EC 2.4.2.14). Genes: purF (SAMN05192542_10454, A0A1H7KTT4)
  5-phospho-beta-D-ribosylamine + L-glutamate + diphosphate = 5-phospho-alpha-D-ribose 1-diphosphate + L-glutamine + H2O [RHEA:14905]
Step 2 of 2: phosphoribosylamine--glycine ligase (EC 6.3.4.13). Genes: purD (SAMN05192542_11464, A0A1H7TA01)
  5-phospho-beta-D-ribosylamine + glycine + ATP = N(1)-(5-phospho-beta-D-ribosyl)glycinamide + ADP + phosphate + H(+) [RHEA:17453]

Sub-pathway: N(2)-formyl-N(1)-(5-phospho-D-ribosyl)glycinamide from N(1)-(5-phospho-D-ribosyl)glycinamide (10-formyl THF route)
Step 1 of 1: phosphoribosylglycinamide formyltransferase 1 (EC 2.1.2.2). Genes: purN (SAMN05192542_10714, A0A1H7PJG8)
  N(1)-(5-phospho-beta-D-ribosyl)glycinamide + (6R)-10-formyltetrahydrofolate = N(2)-formyl-N(1)-(5-phospho-beta-D-ribosyl)glycinamide + (6S)-5,6,7,8-tetrahydrofolate + H(+) [RHEA:15053]

Sub-pathway: N(2)-formyl-N(1)-(5-phospho-D-ribosyl)glycinamide from N(1)-(5-phospho-D-ribosyl)glycinamide (formate route)
Step 1 of 1: phosphoribosylglycinamide formyltransferase 2 (EC 6.3.1.21). Genes: purT (SAMN05192542_11443, A0A1H7T6T6)
  N(1)-(5-phospho-beta-D-ribosyl)glycinamide + formate + ATP = N(2)-formyl-N(1)-(5-phospho-beta-D-ribosyl)glycinamide + ADP + phosphate + H(+) [RHEA:24829]

Sub-pathway: 5-amino-1-(5-phospho-D-ribosyl)imidazole from N(2)-formyl-N(1)-(5-phospho-D-ribosyl)glycinamide
Step 1 of 2: phosphoribosylformylglycinamidine synthase (EC 6.3.5.3). Genes: purL (SAMN05192542_103270, A0A1H7JH22)
  N(2)-formyl-N(1)-(5-phospho-beta-D-ribosyl)glycinamide + L-glutamine + ATP + H2O = 2-formamido-N(1)-(5-O-phospho-beta-D-ribosyl)acetamidine + L-glutamate + ADP + phosphate + H(+) [RHEA:17129]
Step 2 of 2: phosphoribosylformylglycinamidine cyclo-ligase (EC 6.3.3.1). Genes: purM (SAMN05192542_10921, A0A1H7QY61)
  2-formamido-N(1)-(5-O-phospho-beta-D-ribosyl)acetamidine + ATP = 5-amino-1-(5-phospho-beta-D-ribosyl)imidazole + ADP + phosphate + H(+) [RHEA:23032]

Sub-pathway: 5-amino-1-(5-phospho-D-ribosyl)imidazole-4-carboxylate from 5-amino-1-(5-phospho-D-ribosyl)imidazole (N5-CAIR route)
Step 1 of 2: 5-(carboxyamino)imidazole ribonucleotide synthase (EC 6.3.4.18). Genes: purK (SAMN05192542_107131, A0A1H7PRR7)
  5-amino-1-(5-phospho-beta-D-ribosyl)imidazole + hydrogencarbonate + ATP = 5-carboxyamino-1-(5-phospho-D-ribosyl)imidazole + ADP + phosphate + 2 H(+) [RHEA:19317]
Step 2 of 2: 5-(carboxyamino)imidazole ribonucleotide mutase (EC 5.4.99.18). Genes: purE (SAMN05192542_107132, A0A1H7PTK1)
  5-carboxyamino-1-(5-phospho-D-ribosyl)imidazole + H(+) = 5-amino-1-(5-phospho-D-ribosyl)imidazole-4-carboxylate [RHEA:13193]

Sub-pathway: 5-amino-1-(5-phospho-D-ribosyl)imidazole-4-carboxamide from 5-amino-1-(5-phospho-D-ribosyl)imidazole-4-carboxylate
Step 1 of 2: phosphoribosylaminoimidazolesuccinocarboxamide synthase (EC 6.3.2.6). Genes: purC (SAMN05192542_107133, A0A1H7PSL0)
  5-amino-1-(5-phospho-D-ribosyl)imidazole-4-carboxylate + L-aspartate + ATP = (2S)-2-[5-amino-1-(5-phospho-beta-D-ribosyl)imidazole-4-carboxamido]succinate + ADP + phosphate + 2 H(+) [RHEA:22628]
Step 2 of 2: adenylosuccinate lyase (EC 4.3.2.2). Genes: SAMN05192542_102542 (A0A1H7I603)
  N(6)-(1,2-dicarboxyethyl)-AMP = fumarate + AMP [RHEA:16853]
  (2S)-2-[5-amino-1-(5-phospho-beta-D-ribosyl)imidazole-4-carboxamido]succinate = 5-amino-1-(5-phospho-beta-D-ribosyl)imidazole-4-carboxamide + fumarate [RHEA:23920]

Sub-pathway: formate from 10-formyl-5,6,7,8-tetrahydrofolate
Step 1 of 1: formyltetrahydrofolate deformylase (EC 3.5.1.10). Genes: purU (SAMN05192542_102476, A0A1H7HXY6), purU (SAMN05192542_12611, A0A1H7VLG3)
  (6R)-10-formyltetrahydrofolate + H2O = (6S)-5,6,7,8-tetrahydrofolate + formate + H(+) [RHEA:19833]
